One subsystem of AGORA2 Klebsiella variicola KV321 ZB100000, a genome-scale metabolic model of Klebsiella variicola KV321 ZB100000, version 2.01: 13 reactions and 23 genes.
Reactions are grouped by the subsystem they have in other AGORA2 strains.

- Formate + Nicotinamide adenine dinucleotide -> Carbon dioxide + Nicotinamide adenine dinucleotide - reduced in the cytoplasm. Formate Dehydrogenase (EC 1.2.1.2), encoded by A4A81_RS01260 or A4A81_RS01250 or A4A81_RS01245 or A4A81_RS01255 or A4A81_RS01440 or A4A81_RS25110 or A4A81_RS25115 or A4A81_RS25125 or A4A81_RS25120 or A4A81_RS25105. Rhea 15988; KEGG R00519; MetaNetX MNXR99475.
- glycolaldehyde + Water + Nicotinamide adenine dinucleotide <-> glycolate + 2 proton + Nicotinamide adenine dinucleotide - reduced in the cytoplasm. Glycolaldehyde dehydrogenase (EC 1.2.1.21), encoded by A4A81_RS03360. MetaNetX MNXR2565.
- Coenzyme A + proton + L-malate <-> Acetyl-CoA + glyoxylate + Water in the cytoplasm. Glyoxylate synthase, reversible (EC 2.3.3.9), encoded by A4A81_RS12280. MetaNetX MNXR3388.
- glyoxylate + Water + Nicotinamide adenine dinucleotide -> 2 proton + Nicotinamide adenine dinucleotide - reduced + oxalate(2-) in the cytoplasm. Glyoxylate Oxidase, encoded by A4A81_RS17835 or A4A81_RS04090. MetaNetX MNXR100304.
- 3-hydroxypyruvate <-> 2-Hydroxy-3-oxopropanoate in the cytoplasm. hydroxypyruvate isomerase (EC 5.3.1.22), encoded by A4A81_RS02770 or A4A81_RS03910. MetaNetX MNXR3014.
- 2-Hydroxy-3-oxopropanoate + proton + Nicotinamide adenine dinucleotide - reduced -> D-glycerate + Nicotinamide adenine dinucleotide in the cytoplasm. tartronate semialdehyde reductase irreversible, encoded by A4A81_RS06735.
- 2-Hydroxy-3-oxopropanoate + proton + Nicotinamide adenine dinucleotide phosphate - reduced <-> D-glycerate + Nicotinamide adenine dinucleotide phosphate in the cytoplasm. tartronate semialdehyde reductase, NADP (EC 1.1.1.60), encoded by A4A81_RS06735. MetaNetX MNXR6034.
- proton + (S)-lactaldehyde + Nicotinamide adenine dinucleotide - reduced <-> (S)-propane-1,2-diol + Nicotinamide adenine dinucleotide in the cytoplasm. lacaldehyde reductase (S-propane-1,2-diol forming) (EC 1.1.1.77), encoded by A4A81_RS04970. Rhea 15936; KEGG R02258; MetaNetX MNXR95714.
- 2-phosphonatoglycolate(3-) + Water -> glycolate + hydrogenphosphate in the cytoplasm. Phosphoglycolate Phosphatase (EC 3.1.3.18), encoded by A4A81_RS13840. MetaNetX MNXR4193.
- proton + L-tartrate -> Carbon dioxide + D-glycerate in the cytoplasm. (R,R)-tartrate carboxy-lyase (D-glycerate-forming), irreversible, encoded by (A4A81_RS16685 or A4A81_RS21710) and (A4A81_RS21710 or A4A81_RS16685).
- L-tartrate -> Water + Oxaloacetate in the cytoplasm. L(+)-tartrate dehydratase (EC 4.2.1.32), encoded by A4A81_RS22300 or A4A81_RS22295. MetaNetX MNXR8544.
- Nicotinamide adenine dinucleotide + L-tartrate <-> proton + Nicotinamide adenine dinucleotide - reduced + Oxaloglycolate in the cytoplasm. tartrate dehydrogenase (EC 1.1.1.93), encoded by (A4A81_RS16685 or A4A81_RS21710) and (A4A81_RS16685 or A4A81_RS21710). MetaNetX MNXR93883.
- Nicotinamide adenine dinucleotide + meso-Tartrate <-> proton + Nicotinamide adenine dinucleotide - reduced + Oxaloglycolate in the cytoplasm. meso-Tartaric acid:NAD+ oxidoreductase (EC 1.1.1.93), encoded by (A4A81_RS16685 or A4A81_RS21710) and (A4A81_RS16685 or A4A81_RS21710). MetaNetX MNXR7120.

Subsystem: Glyoxylate and dicarboxylate metabolism